Neuroactive ligand-receptor interaction - Trematomus bernacchii (emerald rockcod)
KEGG pathway tben04080
Organism: Trematomus bernacchii (emerald rockcod) (Eukaryotes > Animals > Fishes > other Teleostei)
Derived from the reference map by orthology, which does not show that the pathway is active here.
Class: Environmental Information Processing > Signaling molecules and interaction

## Interactions and regulation (reference wiring, genes placed by orthology)
Key: -> activation, -| inhibition, => induced expression, =| repressed expression, --- binding, -+- dissociation, ..> indirect effect, -/- lost interaction, ... state change.
Acetylcholine -> chrm2a group (chrm2a, chrm3a, chrm4a, chrm5a, 117491345 [CHRM2], 117473478 [CHRM3], 117476186 [CHRM4], 117486923 [CHRM5])
L-Adrenaline/L-Noradrenaline -> adra1aa group (adra1aa, adra1ab, adra1d, adra2a, adra2b, adra2db, adra2c, adrb1, adrb2a, adrb3a, 117499879 [ADRA2A], 117482627 [ADRA2B], 117471702 [ADRA2C], 117488161 [ADRA2C], 117490789 [ADRB2])
Dopamine -> drd2l group (drd2l, drd2a, drd3, drd4b, drd5a, 117474543 [DRD1], 117475175 [DRD1], 117493955 [DRD3], 117470765 [DRD4])
ghrl -> ghsra
117492085 [POMC] -> mc1r/mc2r/mc4r
plg group (plg, 117471594 [PRSS1_2_3], 117471635 [PRSS1_2_3], 117471644 [PRSS1_2_3], 117474620 [PRSS1_2_3], 117474902 [PRSS1_2_3], 117474926 [PRSS1_2_3], 117477244 [PRSS1_2_3], 117477245 [PRSS1_2_3], 117477247 [PRSS1_2_3], 117477248 [PRSS1_2_3], 117477249 [PRSS1_2_3], 117477250 [PRSS1_2_3], 117477251 [PRSS1_2_3], 117477252 [PRSS1_2_3], 117477254 [PRSS1_2_3], 117477255 [PRSS1_2_3], 117477256 [PRSS1_2_3], 117477557 [PRSS1_2_3], 117478036 [PRSS1_2_3], 117480138 [PRSS1_2_3], 117480139 [PRSS1_2_3], 117480317 [PRSS1_2_3], 117486469 [PRSS1_2_3], 117486480 [PRSS1_2_3], 117487234 [PRSS1_2_3], 117492275 [PRSS1_2_3], 117496390 [PRSS1_2_3], 117496395 [PRSS1_2_3], 117496536 [PRSS1_2_3], 117475158 [PLG], 117470997 [GZMA], 117473118 [GZMA], 117477472 [GZMA]) -> f2rl1.1 group (f2rl1.1, 117476696 [F2R], 117476783 [F2RL1], 117500137 [F2RL1])
117483420 [UTS2] -> 117484326 [UTS2R]
avp -> avpr1aa group (avpr1aa, avpr2b.1, avpr2l, avpr2aa, 117497346 [AVPR1A], 117483470 [AVPR2], 117489709 [AVPR2])
Anandamide/2-Arachidonoylglycerol -> cnr1/cnr2/117481480 [CNR1]
2-Acetyl-1-alkyl-sn-glycero-3-phosphocholine -> ptafr
calca group (calca, adma, admb, 117497307 [CALC], 117483198 [IAPP]) -> calcr group (calcr, calcrla, calcrl2, 117469346 [CALCRL])
crhb group (crhb, ucn1, ucn3l, 117475766 [CRH], 117475489 [UCN2_3]) -> crhr2/117473824 [CRHR1]
Calcitonin -> calcr group
117476945 [LYPD6] -> chrna1 group (chrna1, chrna2b, chrna3, chrna5, chrna6, chrna7a, chrna11, chrna9a, chrna10a, chrnb1, chrnb1l, chrnb3a, chrnb4, chrnd, chrne, chrng, 117481186 [CHRNA1], 117477413 [CHRNA2], 117494009 [CHRNA4], 117488608 [CHRNA6], 117483206 [CHRNA7], 117487375 [CHRNA7], 117485521 [CHRNA9], 117469481 [CHRNA10], 117487462 [CHRNB2], 117487391 [CHRNB3])
N-Acetylaspartylglutamate -> grin1a group (grin1a, grin1b, grin2aa, grin2bb, grin2ba, grin2ca, grin2da, grin2db, grin3a, grin3bb, grin3ba, 117473425 [GRIN2C], 117473449 [GRIN2C])
4-Aminobutanoate -> gabra4 group (gabra4, gabra6a, gabra2a, gabra6b, gabra1, gabra5, gabra3, gabrb2a, gabrb1, gabrb3, gabrd, gabrg1, gabrg2, gabrp, gabrzb, gabrr3a, gabrb4, 117474981 [GABRA], 117499074 [GABRA], 117490160 [GABRB], 117499073 [GABRB], 117496151 [GABRG], 117498880 [GABRG])
Acetylcholine -> chrna1 group
Serotonin -> htr1aa group (htr1aa, htr1d, htr1b, htr1ab, htr1fa, htr2cl1, htr2b, htr4, htr5ab, htr6, htr7c, 117477191 [HTR1], 117498460 [HTR1], 117479185 [HTR2], 117491172 [HTR7])
Histamine -> hrh1/hrh2a/hrh2b
npffl/npvf -> npffr1l2
prlh2/prlh -> prlh2r group (prlh2r, prlhr2a, si:dkey-202l22.3, 117476640 [PRLHR])
pmchl/pmch -> mchr1b/mchr1a/mchr2b
gnrh2/gnrh3 -> 117472222 [GNRHR]/117479187 [GNRHR]
trh -> trhrb
gcgb/117498951 [GCG] -> gcgrb/gcgra/117473536 [GCGR]
gcgb/117498951 [GCG] -> 117482584 [GLP2R]
ATP/UTP/ADP -> p2rx2 group (p2rx2, p2rx3a, p2rx4b, p2rx5, p2rx7, 117470166 [P2RX5])
L-Glutamate -> gria1b group (gria1b, gria1a, gria2b, gria3a, gria3b, gria4a, grik2, grik3, grik4, grik5, grid1a, grid2, grin1a, grin1b, grin2aa, grin2bb, grin2ba, grin2ca, grin2da, grin2db, grin3a, grin3bb, grin3ba, 117474923 [GRIA2], 117490064 [GRIA4], 117493482 [GRIK2], 117479225 [GRIK5], 117497652 [GRID1], 117473425 [GRIN2C], 117473449 [GRIN2C])
L-Aspartate -> gria1b group
L-Cysteate -> gria1b group
L-Homocysteic acid -> gria1b group
apela -> aplnr2/117476255 [APLNR]
agt -> agtr1b/117475105 [AGTR2]
apln -> aplnr2/117476255 [APLNR]
npy/117480394 [NPY] -> npy8br group (npy8br, npy8ar, npy2rl, npy7r, npy2r, gpr83, 117499474 [NPY4R])
npb/117492300 [NPB] -> npbwr2b
cga -> fshr
lhb/cga/117496745 [LHB] -> lhcgr
cga/117471673 [TSHB] -> tshr/117478906 [TSHR]
gpha2/gphb5/117487954 [GPHB5] -> tshr/117478906 [TSHR]
Melatonin -> mtnr1al group (mtnr1al, mtnr1c, mtnr1aa, mtnr1ba, mtnr1bb)
1-Acyl-sn-glycerol 3-phosphate -> lpar5b group (lpar5b, lpar4, lpar1, lpar2a, lpar3, 117484581 [LPAR2])
ghrh -> ghrhrl
pth2 -> pth3r/pth1r/pth2ra
adcyap1b/adcyap1a -> adcyap1r1b/117488359 [ADCYAP1R1]
Glycine -> glra1 group (glra1, glra2, glrbb, 117474894 [GLRA3], 117474932 [GLRB])
beta-Alanine -> glra1 group
Taurine -> glra1 group
N-Arachidonyldopamine -> trpv1/117484307 [TRPV1]
nmbb/nmba/grp -> nmbr/grpr/117481447 [GRPR]
kng1 -> 117475977 [BDKRB2]
Bombesin -> nmbr/grpr/117481447 [GRPR]
nts -> 117483691 [NTSR1]
pdyn/117492085 [POMC] -> oprd1a group (oprd1a, oprd1b, oprk1, oprm1, oprl1, 117496871 [OPRK1])
Morphine -> oprd1a group
Endomorphin-1/Endomorphin-2 -> oprd1a group
Prostaglandin E2 -> ptger1c group (ptger1c, ptger2a, ptger3, ptger4a, ptger4b, ptger4c, 117480013 [PTGER1], 117482813 [PTGER1], 117498464 [PTGER2], 117496237 [PTGER4])
Sphingosine 1-phosphate/Sphinganine 1-phosphate -> s1pr1 group (s1pr1, s1pr3a, s1pr2, s1pr4, s1pr5a, s1pr5b, 117476812 [S1PR3])
Leukotriene B4 -> ltb4r2b
vip -> ghrhr2 group (ghrhr2, ghrhra, ghrhrb, vipr1b, 117489056 [VIPR1])
N-Oleoyldopamine -> trpv1/117484307 [TRPV1]
Anandamide -> trpv1/117484307 [TRPV1]
Porphyrin -> tspo
Palmitoylethanolamide -> trpv1/117484307 [TRPV1]
c5 -> c5ar1
117472879 [OXT] -> oxtra/117489357 [OXTR]
sst5/sst1.1/sst1.2 -> sstr1b/sstr3a/sst3b
hcrt -> hcrtr2
Prostaglandin F2alpha -> ptgfr
Prostaglandin I2 -> ptgir
Thromboxane A2 -> tbxa2r
rln3b group (rln3b, rln1, rln3a, insl3, insl5a, 117488824 [INSL5]) -> rxfp1 group (rxfp1, rxfp2a, 117471177 [RXFP3], 117477667 [RXFP3], 117488652 [RXFP3])
L-Glutamate/L-Aspartate/L-Cysteate -> grm2a group (grm2a, grm2b, grm3, grm5b, grm5a, grm6b, grm8b, grm8a, 117479355 [GRM4])
gh1/smtla -> ghra/ghrb/117486801 [GHR]
Cortisol -> nr3c1/117490218 [NR3C1]
Triiodothyronine/Thyroxine -> thrab/thrb/117487094 [THRA]
edn1/edn3b/117493521 [EDN3] -> 117469433 [EDNRA]/117469842 [EDNRA]
gal -> galr1a/117480150 [GALR1]
spx/117494940 [SPX] -> galr1a/117480150 [GALR1]
tac1/117473402 [TAC4] -> tacr1a/117474945 [TACR1]
tac1 -> tacr2
tac3a -> tacr3a/tacr3l
Adenosine -> adora1b group (adora1b, adora2ab, adora2aa, adora2b, 117486446 [ADORA1], 117489787 [ADORA1], 117489874 [ADORA1], 117469090 [ADORA3])
ATP/UTP/ADP -> p2ry4 group (p2ry4, p2ry10, lpar5b, lpar4, p2ry8, p2ry13, 117470487 [P2RY2], 117483507 [P2RY1], si:dkey-6n21.13, 117470343 [P2RY6], si:dkey-3k24.8, 117470564 [P2RY13])
Leukotriene C4/Leukotriene D4/Leukotriene E4 -> cysltr1
4-Aminobutanoate -> gabbr1a group (gabbr1a, gabbr2, gabbr1b, gpr156, 117497562 [GABBR])
117485089 [LEP] -> lepr
prl2/prl/117494943 [PRL] -> prlra
Progesterone -> pgrmc2/pgrmc1
Progesterone -> paqr9
Progesterone -> pgrmc2/pgrmc1

## Genes
117471594: cationic trypsin-like [K01312; EC 3.4.21.4]
117471635: cationic trypsin-like [K01312; EC 3.4.21.4]
117471644: putative trypsin-6 [K01312; EC 3.4.21.4]
117474620: anionic trypsin-2-like [K01312; EC 3.4.21.4]
117474902: trypsin-2-like [K01312; EC 3.4.21.4]
117474926: trypsin-2-like [K01312; EC 3.4.21.4]
117477244: trypsin-like [K01312; EC 3.4.21.4]
117477245: trypsin-2-like isoform X1 [K01312; EC 3.4.21.4]
117477247: trypsin-2-like isoform X1 [K01312; EC 3.4.21.4]
117477248: trypsin-like [K01312; EC 3.4.21.4]
117477249: trypsin-2-like [K01312; EC 3.4.21.4]
117477250: trypsin-1 [K01312; EC 3.4.21.4]
117477251: trypsin-1-like isoform X1 [K01312; EC 3.4.21.4]
117477252: trypsin-1-like isoform X1 [K01312; EC 3.4.21.4]
117477254: trypsin-1-like [K01312; EC 3.4.21.4]
117477255: trypsin-1-like [K01312; EC 3.4.21.4]
117477256: trypsin-1-like [K01312; EC 3.4.21.4]
117477557: trypsin-3-like [K01312; EC 3.4.21.4]
117478036: trypsin-2-like [K01312; EC 3.4.21.4]
117480138: trypsin-3 [K01312; EC 3.4.21.4]
117480139: trypsin-3-like isoform X1 [K01312; EC 3.4.21.4]
117480317: trypsin-like [K01312; EC 3.4.21.4]
117486469: trypsin-like [K01312; EC 3.4.21.4]
117486480: trypsin-like [K01312; EC 3.4.21.4]
117487234: kallikrein-11-like [K01312; EC 3.4.21.4]
117492275: trypsin-2-like isoform X1 [K01312; EC 3.4.21.4]
117496390: trypsin-like [K01312; EC 3.4.21.4]
117496395: anionic trypsin-1-like [K01312; EC 3.4.21.4]
117496536: cationic trypsin-like isoform X1 [K01312; EC 3.4.21.4]
plg (117474986): plasminogen [K01315; EC 3.4.21.7]
117475158: plasminogen-like [K01315; EC 3.4.21.7]
117470997: granzyme A-like [K01352; EC 3.4.21.78]
117473118: granzyme A-like [K01352; EC 3.4.21.78]
117477472: granzyme A-like [K01352; EC 3.4.21.78]
kng1 (117495885): kininogen-1 [K03898]
117476696: coagulation factor II (thrombin) receptor [K03914]
117475977: B2 bradykinin receptor-like [K03916]
117469431: complement C3-like isoform X1 [K03990]
117469487: complement C3-like isoform X1 [K03990]
117474610: complement C3-like [K03990]
117478279: complement C3-like [K03990]
117484060: complement C3-like [K03990]
117484068: complement C3-like [K03990]
c5 (117485198): complement component 5 [K03994]
c5ar1 (117477026): C5a anaphylatoxin chemotactic receptor 1 [K04010]
chrm2a (117485036): muscarinic acetylcholine receptor M2 [K04130]
117491345: muscarinic acetylcholine receptor M2 [K04130]
117473478: muscarinic acetylcholine receptor M3 [K04131]
chrm3a (117499396): muscarinic acetylcholine receptor M3 [K04131]
117476186: muscarinic acetylcholine receptor M4 [K04132]
chrm4a (117477441): muscarinic acetylcholine receptor M4 [K04132]
chrm5a (117479096): muscarinic acetylcholine receptor M5 [K04133]
117486923: muscarinic acetylcholine receptor M5 [K04133]
adra1aa (117473069): adrenergic receptor alpha-1A [K04135]
adra1ab (117478977): adrenergic receptor alpha-1A [K04135]
adra1d (117474724): adrenergic receptor alpha-1D [K04137]
adra2a (117474693): adrenergic receptor alpha-2A [K04138]
117499879: adrenergic receptor alpha-2A [K04138]
adra2b (117473019): adrenergic receptor alpha-2B [K04139]
117482627: adrenergic receptor alpha-2B [K04139]
adra2db (117470865): adrenergic receptor alpha-2C [K04140]
117471702: adrenergic receptor alpha-2C [K04140]
adra2c (117482735): adrenergic receptor alpha-2C [K04140]
117488161: adrenergic receptor alpha-2C [K04140]
adrb1 (117473441): adrenergic receptor beta-1 [K04141]
adrb2a (117475168): adrenergic receptor beta-2 [K04142]
117490789: adrenergic receptor beta-2 [K04142]
adrb3a (117496885): adrenergic receptor beta-3 [K04143]
117474543: D(1) dopamine receptor-like [K04144]
117475175: D(1) dopamine receptor-like [K04144]
drd2l (117468506): dopamine receptor D2 [K04145]
drd2a (117470387): dopamine receptor D2 [K04145]
117493955: dopamine receptor D3 [K04146]
drd3 (117498753): dopamine receptor D3 [K04146]
117470765: dopamine receptor D4 [K04147]
drd4b (117471709): dopamine receptor D4 [K04147]
hrh1 (117489711): histamine receptor H1 [K04149]
hrh2a (117485397): histamine receptor H2 [K04150]
hrh2b (117500190): histamine receptor H2 [K04150]
htr1aa (117472420): 5-hydroxytryptamine receptor 1 [K04153]
117477191: 5-hydroxytryptamine receptor 1 [K04153]
htr1d (117477457): 5-hydroxytryptamine receptor 1 [K04153]
htr1b (117477889): 5-hydroxytryptamine receptor 1 [K04153]
htr1ab (117479064): 5-hydroxytryptamine receptor 1 [K04153]
htr1fa (117485804): 5-hydroxytryptamine receptor 1 [K04153]
117498460: 5-hydroxytryptamine receptor 1 [K04153]
117479185: 5-hydroxytryptamine receptor 2 [K04157]
htr2cl1 (117494640): 5-hydroxytryptamine receptor 2 [K04157]
htr2b (117496025): 5-hydroxytryptamine receptor 2 [K04157]
htr4 (117486842): 5-hydroxytryptamine receptor 4 isoform X1 [K04160]
htr5ab (117497415): 5-hydroxytryptamine receptor 5 [K04161]
htr6 (117494316): 5-hydroxytryptamine receptor 6 [K04162]
117491172: 5-hydroxytryptamine receptor 7 [K04163]
htr7c (117498742): 5-hydroxytryptamine receptor 7 [K04163]
agtr1b (117497531): type-1 angiotensin II receptor A [K04166]
117475105: angiotensin II receptor type 2 [K04167]
nmbr (117471206): neuromedin B receptor [K04168]
grpr (117471392): gastrin-releasing peptide receptor [K04169]
117481447: gastrin-releasing peptide receptor [K04169]
117476255: apelin receptor B-like [K04174]
aplnr2 (117497458): apelin receptor B [K04174]
cckbrb (117480983): cholecystokinin A receptor [K04194]
cckar (117488090): cholecystokinin A receptor [K04194]
si:dkey-1h24.2 (117498978): cholecystokinin A receptor [K04194]
117469433: endothelin-1 receptor-like isoform X1 [K04197]
117469842: endothelin-1 receptor-like [K04197]
mc1r (117471367): melanocortin 1 receptor [K04199]
mc2r (117497406): melanocortin 2 receptor [K04200]
mc4r (117496910): melanocortin 4 receptor [K04202]
npy8br (117472426): neuropeptide Y receptor type 1 [K04204]
npy8ar (117482626): neuropeptide Y receptor type 1 [K04204]
npy2rl (117469865): neuropeptide Y receptor type 2 [K04205]
npy7r (117475045): neuropeptide Y receptor type 2 [K04205]
npy2r (117481523): neuropeptide Y receptor type 2 [K04205]
117499474: neuropeptide Y receptor type 4 [K04206]
gpr83 (117474473): G protein-coupled receptor 83 [K04210]
117483691: neurotensin receptor 1 [K04211]
oprd1a (117478136): delta-type opioid receptor [K04213]
oprd1b (117480389): delta-type opioid receptor [K04213]
oprk1 (117482534): kappa-type opioid receptor [K04214]
117496871: kappa-type opioid receptor [K04214]
oprm1 (117499447): mu-type opioid receptor [K04215]
oprl1 (117483567): nociceptin receptor [K04216]
sstr1b (117497601): somatostatin receptor 1 [K04217]
sstr3a (117493047): somatostatin receptor 3 [K04219]
sst3b (117496538): somatostatin receptor 3 [K04219]
117474945: tachykinin receptor 1 [K04222]
tacr1a (117480852): tachykinin receptor 1 [K04222]
tacr2 (117471280): tachykinin receptor 2 [K04223]
tacr3a (117474701): tachykinin receptor 3 [K04224]
tacr3l (117481704): tachykinin receptor 3 [K04224]
117497346: arginine vasopressin receptor 1A [K04226]
avpr1aa (117497431): arginine vasopressin receptor 1A [K04226]
avpr2b.1 (117475594): arginine vasopressin receptor 2 [K04228]
avpr2l (117483102): arginine vasopressin receptor 2 [K04228]
117483470: arginine vasopressin receptor 2 [K04228]
117489709: arginine vasopressin receptor 2 [K04228]
avpr2aa (117494386): arginine vasopressin receptor 2 [K04228]
117489357: oxytocin receptor [K04229]
oxtra (117489398): oxytocin receptor [K04229]
galr1a (117477727): galanin receptor 1 [K04230]
117480150: galanin receptor 1 [K04230]
f2rl1.1 (117476662): coagulation factor II (thrombin) receptor-like 1 [K04234]
117476783: coagulation factor II (thrombin) receptor-like 1 [K04234]
117500137: coagulation factor II (thrombin) receptor-like 1 [K04234]
hcrtr2 (117499506): hypocretin (orexin) receptor 2 [K04239]
npffr1l2 (117496787): neuropeptide FF receptor 1 [K04240]
117484326: urotensin-2 receptor [K04241]
fshr (117473760): follicle stimulating hormone receptor [K04247]
lhcgr (117499765): lutropin-choriogonadotropic hormone receptor [K04248]
117478906: thyrotropin receptor [K04249]
tshr (117498439): thyrotropin receptor [K04249]
117480013: prostaglandin E receptor 1 [K04258]
117482813: prostaglandin E receptor 1 [K04258]
ptger1c (117493416): prostaglandin E receptor 1 [K04258]
117498464: prostaglandin E receptor 2 [K04259]
ptger2a (117498989): prostaglandin E receptor 2 [K04259]
ptger3 (117496049): prostaglandin E receptor 3 [K04260]
ptger4a (117472414): prostaglandin E receptor 4 [K04261]
ptger4b (117476574): prostaglandin E receptor 4 [K04261]
ptger4c (117488826): prostaglandin E receptor 4 [K04261]
117496237: prostaglandin E receptor 4 [K04261]
ptgfr (117496162): prostaglandin F receptor [K04262]
ptgir (117470513): prostacyclin receptor [K04263]
tbxa2r (117495754): thromboxane A2 receptor [K04264]
117486446: adenosine receptor A1-like [K04265]
117489787: adenosine receptor A1-like [K04265]
117489874: adenosine receptor A1-like [K04265]
adora1b (117494037): adenosine receptor A1b [K04265]
adora2ab (117476265): adenosine receptor A2a [K04266]
adora2aa (117484813): adenosine receptor A2a [K04266]
adora2b (117469972): adenosine receptor A2b [K04267]
117469090: adenosine receptor A3 [K04268]
117470487: P2Y purinoceptor 2 [K04269]
117483507: P2Y purinoceptor 1-like [K04270]
p2ry4 (117487422): P2Y purinoceptor 4 [K04271]
si:dkey-6n21.13 (117497608): P2Y purinoceptor 4 [K04271]
117470343: P2Y purinoceptor 6 [K04272]
si:dkey-3k24.8 (117490072): lysophosphatidic acid receptor 6 [K04273]
p2ry10 (117475210): P2Y purinoceptor 10 [K04274]
lpar5b (117470038): lysophosphatidic acid receptor 4 [K04275]
lpar4 (117475212): lysophosphatidic acid receptor 4 [K04275]
117481480: cannabinoid receptor 1 [K04277]
cnr1 (117486862): cannabinoid receptor 1 [K04277]
cnr2 (117500526): cannabinoid receptor 2 [K04278]
ptafr (117478142): platelet-activating factor receptor [K04279]
117472222: gonadotropin-releasing hormone II receptor-like [K04280]
117479187: gonadotropin-releasing hormone II receptor-like [K04280]
trhrb (117478182): thyrotropin-releasing hormone receptor b [K04282]
ghsra (117493860): growth hormone secretagogue receptor [K04284]
mtnr1al (117472537): melatonin receptor type 1A [K04285]
mtnr1c (117475188): melatonin receptor type 1A [K04285]
mtnr1aa (117481519): melatonin receptor type 1A [K04285]
mtnr1ba (117471097): melatonin receptor type 1B [K04286]
mtnr1bb (117490454): melatonin receptor type 1B [K04286]
s1pr1 (117497829): sphingosine 1-phosphate receptor 1 [K04288]
lpar1 (117478986): lysophosphatidic acid receptor 1 [K04289]
117476812: sphingosine 1-phosphate receptor 3 [K04290]
s1pr3a (117495216): sphingosine 1-phosphate receptor 3 [K04290]
117484581: lysophosphatidic acid receptor 2 [K04291]
lpar2a (117493417): lysophosphatidic acid receptor 2 [K04291]
s1pr2 (117492630): sphingosine 1-phosphate receptor 2 [K04292]
s1pr4 (117497760): sphingosine 1-phosphate receptor 4 [K04293]
lpar3 (117495775): lysophosphatidic acid receptor 3 [K04294]
s1pr5a (117480009): sphingosine 1-phosphate receptor 5 [K04295]
s1pr5b (117482358): sphingosine 1-phosphate receptor 5 [K04295]
ltb4r2b (117500322): leukotriene B4 receptor 2 [K04297]
rxfp1 (117491538): relaxin family peptide receptor 1 [K04306]
rxfp2a (117490515): relaxin family peptide receptor 2 [K04307]
si:dkey-202l22.3 (117470518): prolactin releasing hormone receptor [K04314]
117476640: prolactin releasing hormone receptor [K04314]
prlh2r (117478083): prolactin releasing hormone receptor [K04314]
prlhr2a (117496908): prolactin releasing hormone receptor [K04314]
mchr1b (117480028): melanin-concentrating hormone receptor 1 [K04320]
mchr1a (117482347): melanin-concentrating hormone receptor 1 [K04320]
cysltr1 (117474970): cysteinyl leukotriene receptor 1 [K04322]
calcr (117477584): calcitonin receptor [K04576]
117469346: calcitonin receptor-like [K04577]
calcrla (117485935): calcitonin receptor-like [K04577]
calcrl2 (117494495): calcitonin receptor-like [K04577]
117473824: corticotropin releasing hormone receptor 1 [K04578]
crhr2 (117488851): corticotropin releasing hormone receptor 2 [K04579]
117482584: glucagon-like peptide 2 receptor [K04582]
117473536: glucagon receptor [K04583]
gcgrb (117474686): glucagon receptor [K04583]
gcgra (117493258): glucagon receptor [K04583]
ghrhrl (117496161): growth hormone releasing hormone receptor [K04584]
pth3r (117474131): parathyroid hormone receptor 1 [K04585]
pth1r (117488556): parathyroid hormone receptor 1 [K04585]
pth2ra (117485602): parathyroid hormone receptor 2 [K04586]
117488359: pituitary adenylate cyclase-activating polypeptide type I receptor [K04587]
adcyap1r1b (117495767): pituitary adenylate cyclase-activating polypeptide type I receptor [K04587]
117499066: secretin receptor [K04588]
ghrhr2 (117474114): vasoactive intestinal peptide receptor 1 [K04589]
ghrhra (117488550): vasoactive intestinal peptide receptor 1 [K04589]
117489056: vasoactive intestinal peptide receptor 1 [K04589]
ghrhrb (117495766): vasoactive intestinal peptide receptor 1 [K04589]
vipr1b (117496532): vasoactive intestinal peptide receptor 1 [K04589]
grm5b (117470533): metabotropic glutamate receptor 5 [K04604]
grm5a (117490799): metabotropic glutamate receptor 5 [K04604]
grm2a (117489394): metabotropic glutamate receptor 2 [K04605]
grm2b (117489798): metabotropic glutamate receptor 2 [K04605]
grm3 (117491671): metabotropic glutamate receptor 3 [K04606]
117479355: metabotropic glutamate receptor 4-like [K04607]
grm6b (117475678): metabotropic glutamate receptor 6 [K04608]
grm8b (117479696): metabotropic glutamate receptor 8 [K04610]
grm8a (117483284): metabotropic glutamate receptor 8 [K04610]
gabbr1a (117468625): gamma-aminobutyric acid type B receptor [K04615]
gabbr2 (117477571): gamma-aminobutyric acid type B receptor [K04615]
gabbr1b (117477925): gamma-aminobutyric acid type B receptor [K04615]
117497562: gamma-aminobutyric acid type B receptor [K04615]
gpr156 (117481112): gamma-aminobutyric acid type B receptor-like [K04617]
117481186: nicotinic acetylcholine receptor alpha-1 [K04803]
chrna1 (117487229): nicotinic acetylcholine receptor alpha-1 [K04803]
117477413: nicotinic acetylcholine receptor alpha-2 [K04804]
chrna2b (117492575): nicotinic acetylcholine receptor alpha-2 [K04804]
chrna3 (117471552): nicotinic acetylcholine receptor alpha-3 [K04805]
117494009: nicotinic acetylcholine receptor alpha-4 [K04806]
chrna5 (117471787): nicotinic acetylcholine receptor alpha-5 [K04807]
chrna6 (117482529): nicotinic acetylcholine receptor alpha-6 [K04808]
117488608: nicotinic acetylcholine receptor alpha-6 [K04808]
chrna7a (117471191): nicotinic acetylcholine receptor alpha-7 [K04809]
chrna11 (117477541): nicotinic acetylcholine receptor alpha-7 [K04809]
117483206: nicotinic acetylcholine receptor alpha-7 [K04809]
117487375: nicotinic acetylcholine receptor alpha-7 [K04809]
chrna9a (117474491): nicotinic acetylcholine receptor alpha-9 [K04810]
117485521: nicotinic acetylcholine receptor alpha-9 [K04810]
chrna10a (117468697): nicotinic acetylcholine receptor alpha-10 [K04811]
117469481: nicotinic acetylcholine receptor alpha-10 [K04811]
chrnb1 (117487746): nicotinic acetylcholine receptor beta-1 [K04812]
chrnb1l (117487747): nicotinic acetylcholine receptor beta-1 [K04812]
117487462: neuronal acetylcholine receptor subunit beta-2-like [K04813]
chrnb3a (117483193): nicotinic acetylcholine receptor beta-3 [K04814]
117487391: nicotinic acetylcholine receptor beta-3 [K04814]
chrnb4 (117471238): nicotinic acetylcholine receptor beta-4 [K04815]
chrnd (117495222): nicotinic acetylcholine receptor delta [K04816]
chrne (117490199): nicotinic acetylcholine receptor epsilon [K04817]
chrng (117488902): nicotinic acetylcholine receptor gamma [K04818]
mchr2b (117475277): melanin-concentrating hormone receptor 2 [K05054]
lepr (117496163): leptin receptor [K05062]
ghra (117472922): growth hormone receptor [K05080]
ghrb (117478902): growth hormone receptor [K05080]
117486801: growth hormone receptor [K05080]
prlra (117476491): prolactin receptor [K05081]
gabra4 (117474967): gamma-aminobutyric acid receptor subunit alpha [K05175]
117474981: gamma-aminobutyric acid receptor subunit alpha [K05175]
gabra6a (117475055): gamma-aminobutyric acid receptor subunit alpha [K05175]
gabra2a (117486734): gamma-aminobutyric acid receptor subunit alpha [K05175]
gabra6b (117490301): gamma-aminobutyric acid receptor subunit alpha [K05175]
gabra1 (117490302): gamma-aminobutyric acid receptor subunit alpha [K05175]
gabra5 (117496207): gamma-aminobutyric acid receptor subunit alpha [K05175]
117499074: gamma-aminobutyric acid receptor subunit alpha [K05175]
gabra3 (117499737): gamma-aminobutyric acid receptor subunit alpha [K05175]
gabrb2a (117475054): gamma-aminobutyric acid receptor subunit beta [K05181]
gabrb1 (117486789): gamma-aminobutyric acid receptor subunit beta [K05181]
117490160: gamma-aminobutyric acid receptor subunit beta [K05181]
gabrb3 (117496206): gamma-aminobutyric acid receptor subunit beta [K05181]
117499073: gamma-aminobutyric acid receptor subunit beta [K05181]
gabrd (117493959): gamma-aminobutyric acid receptor subunit delta [K05184]
gabrg1 (117486721): gamma-aminobutyric acid receptor subunit gamma [K05186]
gabrg2 (117490656): gamma-aminobutyric acid receptor subunit gamma [K05186]
117496151: gamma-aminobutyric acid receptor subunit gamma [K05186]
117498880: gamma-aminobutyric acid receptor subunit gamma [K05186]
gabrp (117475180): gamma-aminobutyric acid receptor subunit pi [K05189]
gabrzb (117476109): gamma-aminobutyric acid receptor subunit pi [K05189]
gabrr3a (117490574): gamma-aminobutyric acid receptor subunit rho-3a [K05190]
gabrb4 (117499724): gamma-aminobutyric acid receptor subunit theta [K05192]
glra1 (117472509): glycine receptor subunit alphaZ1 [K05193]
glra2 (117481140): glycine receptor alpha-2 [K05194]
117474894: glycine receptor alpha-3 [K05195]
117474932: glycine receptor subunit beta-like isoform X1 [K05196]
glrbb (117490991): glycine receptor, beta b [K05196]
gria1b (117469550): glutamate receptor 1 [K05197]
gria1a (117475254): glutamate receptor 1 [K05197]
117474923: glutamate receptor 2 [K05198]
gria2b (117491512): glutamate receptor 2 [K05198]
gria3a (117470019): glutamate receptor 3 [K05199]
gria3b (117475263): glutamate receptor 3 [K05199]
gria4a (117470516): glutamate receptor 4 [K05200]
117490064: glutamate receptor 4 [K05200]
grik2 (117470796): glutamate receptor, ionotropic kainate 2 [K05202]
117493482: glutamate receptor, ionotropic kainate 2 [K05202]
grik3 (117468606): glutamate receptor, ionotropic kainate 3 [K05203]
grik4 (117470361): glutamate receptor, ionotropic kainate 4 [K05204]
grik5 (117477239): glutamate receptor, ionotropic kainate 5 [K05205]
117479225: glutamate receptor, ionotropic kainate 5 [K05205]
117497652: glutamate receptor delta-1 subunit [K05206]
grid1a (117499517): glutamate receptor delta-1 subunit [K05206]
grid2 (117473253): glutamate receptor delta-2 subunit [K05207]
grin1a (117478926): glutamate receptor ionotropic, NMDA 1 [K05208]
grin1b (117485208): glutamate receptor ionotropic, NMDA 1 [K05208]
grin2aa (117492240): glutamate receptor ionotropic, NMDA 2A [K05209]
grin2bb (117482398): glutamate receptor ionotropic, NMDA 2B [K05210]
grin2ba (117493653): glutamate receptor ionotropic, NMDA 2B [K05210]
117473425: glutamate receptor ionotropic, NMDA 2C [K05211]
117473449: glutamate receptor ionotropic, NMDA 2C [K05211]
grin2ca (117493549): glutamate receptor ionotropic, NMDA 2C [K05211]
grin2da (117477783): glutamate receptor ionotropic, NMDA 2D [K05212]
grin2db (117480058): glutamate receptor ionotropic, NMDA 2D [K05212]
grin3a (117478970): glutamate receptor ionotropic, NMDA 3A [K05213]
grin3bb (117487555): glutamate receptor ionotropic, NMDA 3B [K05214]
grin3ba (117493789): glutamate receptor ionotropic, NMDA 3B [K05214]
p2rx2 (117476069): P2X purinoceptor 2 [K05216]
p2rx3a (117487182): P2X purinoceptor 3 [K05217]
p2rx4b (117484791): P2X purinoceptor 4 [K05218]
p2rx5 (117469723): P2X purinoceptor 5 [K05219]
117470166: P2X purinoceptor 5 [K05219]
p2rx7 (117472907): P2X purinoceptor 7 [K05220]
117484307: transient receptor potential cation channel subfamily V member 1 [K05222]
trpv1 (117500491): transient receptor potential cation channel subfamily V member 1 [K05222]
nmbb (117471606): neuromedin B [K05223]
nmba (117491431): neuromedin B [K05223]
grp (117476292): gastrin-releasing peptide [K05224]
apln (117488427): apelin [K05225]
117493521: endothelin-3 [K05227]
edn3b (117494395): endothelin-3 [K05227]
117492085: pro-opiomelanocortin-like [K05228]
pmchl (117478979): pro-melanin-concentrating hormone [K05229]
pmch (117484838): pro-melanin-concentrating hormone [K05229]
npy (117478310): neuropeptide Y [K05232]
117480394: neuropeptide Y [K05232]
nts (117497294): neurotensin [K05235]
sst5 (117488169): somatostatin [K05237]
sst1.1 (117495052): somatostatin [K05237]
sst1.2 (117495053): somatostatin [K05237]
tac1 (117482833): tachykinin 1 [K05239]
tac3a (117494419): tachykinin 3 [K05240]
117473402: tachykinin 4 [K05241]
avp (117472443): arginine vasopressin [K05242]
117472879: oxytocin-neurophysin 1 [K05243]
gal (117491797): galanin [K05244]
hcrt (117493236): hypocretin (orexin) neuropeptide [K05246]
npffl (117489800): neuropeptide FF-amide peptide [K05247]
117483420: urotensin 2 [K05248]
nmu (117496115): neuromedin U [K05249]
117471673: gonadotropin subunit beta-1-like [K05251]
gnrh2 (117475563): gonadotropin-releasing hormone [K05252]
gnrh3 (117499821): gonadotropin-releasing hormone [K05252]
trh (117479548): thyrotropin-releasing hormone [K05253]
ghrl (117489657): ghrelin [K05254]
crhb (117468629): corticotropin-releasing hormone [K05256]
117475766: corticotropin-releasing hormone [K05256]
117475489: urocortin 2/3 [K05257]
ucn3l (117485090): urocortin 2/3 [K05257]
gcgb (117485778): glucagon [K05259]
117498951: glucagon [K05259]
ghrh (117475518): growth hormone-releasing hormone [K05260]
adcyap1b (117482541): pituitary adenylate cyclase-activating polypeptide [K05262]
adcyap1a (117494819): pituitary adenylate cyclase-activating polypeptide [K05262]
vip (117499816): vasoactive intestinal peptide [K05264]
mlnr (117468911): motilin receptor [K05266]
117479113: motilin receptor [K05266]
npb (117474607): preproneuropeptide B [K05267]
117492300: preproneuropeptide B [K05267]
prlh2 (117484154): prolactin-releasing peptide [K05269]
prlh (117485842): prolactin-releasing peptide [K05269]
117485089: leptin [K05424]
gh1 (117469146): growth hormone [K05438]
smtla (117470206): growth hormone [K05438]
prl2 (117483320): prolactin [K05439]
prl (117493927): prolactin [K05439]
117494943: prolactin [K05439]
thrab (117473492): thyroid hormone receptor alpha [K05547]
117487094: thyroid hormone receptor alpha [K05547]
tspo (117489969): translocator protein [K05770]
nr3c1 (117475003): glucocorticoid receptor [K05771]
117490218: glucocorticoid receptor [K05771]
drd5a (117475601): D(1B) dopamine receptor [K05840]
117483198: islet amyloid polypeptide [K08039]
thrb (117482903): thyroid hormone receptor beta [K08362]
kiss1rb (117472576): KISS1 receptor [K08374]
kiss1ra (117488362): KISS1 receptor [K08374]
npbwr2b (117483393): neuropeptides B/W receptor 2 [K08377]
p2ry8 (117481029): P2Y purinoceptor 8 [K08386]
p2ry13 (117470519): P2Y purinoceptor 13 [K08388]
117470564: P2Y purinoceptor 13 [K08388]
117471177: relaxin-3 receptor 1 [K08397]
117477667: relaxin-3 receptor 1-like [K08397]
117488652: relaxin-3 receptor 1-like [K08397]
lhb (117491179): lutropin subunit beta [K08521]
117496745: lutropin subunit beta [K08521]
cga (117497981): glycoprotein hormones alpha chain [K08522]
agt (117499512): angiotensinogen [K09821]
calca (117471742): calcitonin [K12332]
117497307: calcitonin [K12332]
adma (117471502): adrenomedullin [K12333]
admb (117497236): adrenomedullin [K12333]
pdyn (117483690): proenkephalin B (prodynorphin) [K15840]
edn1 (117477580): endothelin-1 [K16366]
pgrmc2 (117473735): membrane-associated progesterone receptor component 2 [K17278]
pgrmc1 (117490333): membrane-associated progesterone receptor component 1 [K17278]
rln3b (117474569): relaxin 3 [K22000]
rln1 (117476414): relaxin 3 [K22000]
rln3a (117492925): relaxin 3 [K22000]
insl3 (117488309): insulin-like 5 [K22001]
117488824: insulin-like 5 [K22001]
insl5a (117495958): insulin-like 5 [K22001]
ucn1 (117475025): urocortin [K23142]
pth2 (117486684): tuberoinfundibular peptide of 39 residues [K23143]
apela (117481606): apelin receptor early endogenous ligand [K25355]
117476945: Ly-6/uPAR domain-containing protein 6 [K25367]
gpha2 (117487825): glycoprotein hormone alpha-2 [K25483]
gphb5 (117478251): glycoprotein hormone beta-5 [K25484]
117487954: glycoprotein hormone beta-5 [K25484]
nms (117496113): neuromedin S [K25690]
npvf (117477748): pro-FMRFamide-related neuropeptide VF [K25692]
spx (117483111): spexin [K25694]
117494940: spexin [K25694]
paqr9 (117482699): membrane progestin receptor epsilon [K26170]
117475626: opioid growth factor receptor [K27951]
ogfrl1 (117476105): opioid growth factor receptor [K27951]
ogfr (117479392): opioid growth factor receptor [K27951]
